MapMan bin: Photosynthesis > photophosphorylation > chlororespiration > NADH dehydrogenase-like (NDH) complex > assembly and maintenance > assembly factor (CRR7)
Species: Malus domestica
Database: MapMan bin assignment (PLAZA 5.0)
Identifier: 1.1.8.1.6.6
Parent bin: Photosynthesis > photophosphorylation > chlororespiration > NADH dehydrogenase-like (NDH) complex > assembly and maintenance

Genes assigned to this bin (1):
- MD09G1066900
